Tryptophan metabolism - Halobaculum roseum
KEGG pathway hre00380
Organism: Halobaculum roseum (Prokaryotes > Archaea > Methanobacteriota > Halobaculum)
Derived from the reference map by orthology, which does not show that the pathway is active here.
Class: Metabolism > Amino acid metabolism

Reactions:
3-Hydroxyanthranilate => Cinnavalininate. 2 3-Hydroxyanthranilate + 4 Oxygen <=> Cinnavalininate + 2 Superoxide + 2 Hydrogen peroxide + 2 H+ (R02670, EC 1.11.1.21). Catalysed by catalase-peroxidase: katG (K6T36_16980).
Indole-3-acetaldehyde => Indole-3-acetate. Indole-3-acetaldehyde + NAD+ + H2O <=> Indole-3-acetate + NADH + H+ (R02678, EC 1.2.1.3). Catalysed by aldehyde dehydrogenase (NAD+): K6T36_05570.
3-Indoleacetonitrile => (Indol-3-yl)acetamide. (Indol-3-yl)acetamide <=> 3-Indoleacetonitrile + H2O (R04020, EC 4.2.1.84). Catalysed by nitrile hydratase subunit alpha: nthA (K6T36_05925); nitrile hydratase subunit beta: nthB (K6T36_05920).
2-Oxoadipate => Glutaryl-CoA. 2-Oxoadipate + CoA + NAD+ <=> Glutaryl-CoA + CO2 + NADH + H+ (R01933, EC 1.2.1.-). Catalysed by dihydrolipoyl dehydrogenase: lpdA (K6T36_07995).
Glutaryl-CoA => Crotonoyl-CoA. Glutaryl-CoA + Electron-transferring flavoprotein <=> Crotonoyl-CoA + Reduced electron-transferring flavoprotein + CO2 (R02488, EC 1.3.8.6). Catalysed by glutaryl-CoA dehydrogenase: K6T36_09750.
Acetoacetyl-CoA => Acetyl-CoA. 2 Acetyl-CoA <=> CoA + Acetoacetyl-CoA (R00238, EC 2.3.1.9). Catalysed by acetyl-CoA C-acetyltransferase: K6T36_01495, K6T36_01870, K6T36_11115, K6T36_13480.
5-Hydroxyindoleacetaldehyde => 5-Hydroxyindoleacetate. 5-Hydroxyindoleacetaldehyde + NAD+ + H2O <=> 5-Hydroxyindoleacetate + H+ + NADH (R04903, EC 1.2.1.3). Catalysed by aldehyde dehydrogenase (NAD+): K6T36_05570.
